Nucleotides and nucleic acids in Halobacillus kuroshimensis DSM 18393
Subsystem of EMBL GEMs Halobacillus kuroshimensis DSM 18393, a genome-scale metabolic model of Halobacillus kuroshimensis DSM 18393. It holds 13 reactions and 8 genes.
The model file names no subsystems; reactions are grouped by the subsystem or pathway that their identifiers have in BiGG, VMH, KEGG or MetaCyc, so a group may be only a fragment of its pathway.

1. 3  nucleotidase  3  AMP (3NUCLE1), EC 3.1.3.6
   H2O + 3'-AMP → Adenosine + Phosphate  (cytosol)
   Genes: WP_027954931.1

2. 3  nucleotidase  3  UMP (3NUCLE2), EC 3.1.3.6
   H2O + 3'-UMP → Phosphate + Uridine  (cytosol)
   Genes: WP_027954931.1

3. 3  nucleotidase  3  cMP (3NUCLE3), EC 3.1.3.6
   H2O + 3'-cmp → Cytidine + Phosphate  (cytosol)
   Genes: WP_027954931.1

4. 3  nucleotidase  guanosine 3  phosphate (3NUCLE4), EC 3.1.3.6
   H2O + 3'-GMP → Guanosine + Phosphate  (cytosol)
   Genes: WP_027954931.1

5. Deoxycytidine kinase (ADADir), EC 2.7.1.145, 2.7.1.213, 2.7.1.74
   ATP + Deoxycytidine → ADP + DCMP + H+  (cytosol)
   Genes: WP_027955844.1

6. Deoxyinosine kinase (DINSK)
   ATP + Deoxyinosine → ADP + DIMP  (cytosol)
   Genes: WP_027955845.1

7. NAD kinase  GTP (NADK1), EC 2.7.1.23
   GTP + NAD+ → GDP + H+ + NADP+  (cytosol)
   Genes: WP_027953547.1

8. NAD kinase  dATP (NADK2), EC 2.7.1.23
   DATP + NAD+ → DADP + H+ + NADP+  (cytosol)
   Genes: WP_027953547.1

9. NAD kinase  dGTP (NADK3), EC 2.7.1.23
   DGTP + NAD+ → DGDP + H+ + NADP+  (cytosol)
   Genes: WP_027953547.1

10. NAD kinase  dCTP (NADK4), EC 2.7.1.23
   DCTP + NAD+ → DCDP + H+ + NADP+  (cytosol)
   Genes: WP_027953547.1

11. NAD kinase  dTTP (NADK5), EC 2.7.1.23
   DTTP + NAD+ → DTDP + H+ + NADP+  (cytosol)
   Genes: WP_027953547.1

12. Phosphoribosylformylglycinamidine synthase (PRFGS_1), EC 6.3.5.3
   ATP + N2-Formyl-N1-(5-phospho-D-ribosyl)glycinamide + L-Glutamine + H2O → ADP + 2-(Formamido)-N1-(5-phospho-D-ribosyl)acetamidine + L-Glutamate + 2 H+ + Phosphate  (cytosol)
   Genes: WP_027955719.1 and WP_027955720.1 and WP_027955721.1

13. Phosphoribosylaminoimidazole synthetase (PRAIS_1), EC 6.3.3.1
   ATP + 2-(Formamido)-N1-(5-phospho-D-ribosyl)acetamidine → ADP + 5-amino-1-(5-phospho-D-ribosyl)imidazole + H+ + Phosphate  (cytosol)
   Genes: WP_027955723.1

Genes: WP_027954931.1, WP_027955844.1, WP_027955845.1, WP_027953547.1, WP_027955723.1, WP_027955719.1, WP_027955720.1, WP_027955721.1